Pathway: Xylene degradation - Parvibaculum lavamentivorans
KEGG pathway pla00622
Organism: Parvibaculum lavamentivorans (Prokaryotes > Bacteria > Alphaproteobacteria > Parvibaculum)
Projected from a reference pathway through KEGG orthologs, so not all of it need apply to this organism.
Class: Metabolism > Xenobiotics biodegradation and metabolism

Reactions:
* 4-Methylbenzyl alcohol => p-Tolualdehyde. 4-Methylbenzyl alcohol + NAD+ <=> p-Tolualdehyde + NADH + H+ (R05282, EC 1.1.1.90). Catalysed by aryl-alcohol dehydrogenase: Plav_0089.
* 2-Methylbenzyl alcohol => 2-Methylbenzaldehyde. 2-Methylbenzyl alcohol + NAD+ <=> 2-Methylbenzaldehyde + NADH + H+ (R05348, EC 1.1.1.90). Catalysed by aryl-alcohol dehydrogenase: Plav_0089.
* 3-Methylbenzyl alcohol => 3-Methylbenzaldehyde. 3-Methylbenzyl alcohol + NAD+ <=> 3-Methylbenzaldehyde + NADH + H+ (R05347, EC 1.1.1.90). Catalysed by aryl-alcohol dehydrogenase: Plav_0089.
* 2-Hydroxy-2,4-pentadienoate => 4-Hydroxy-2-oxopentanoate. 2-Hydroxy-2,4-pentadienoate + H2O <=> 4-Hydroxy-2-oxopentanoate (R02601, EC 4.2.1.80). Catalysed by 2-keto-4-pentenoate hydratase: Plav_0344.
* 2-Hydroxy-5-methyl-cis,cis-muconic semialdehyde => 2-Hydroxy-5-methyl-cis,cis-muconate. 2-Hydroxy-5-methyl-cis,cis-muconic semialdehyde + NAD+ + H2O <=> 2-Hydroxy-5-methyl-cis,cis-muconate + NADH + H+ (R05353, EC 1.2.1.85). Catalysed by aminomuconate-semialdehyde/2-hydroxymuconate-6-semialdehyde dehydrogenase: Plav_1786.
* Toluate => cis-1,2-Dihydroxy-4-methylcyclohexa-3,5-diene-1-carboxylate. Toluate + Oxygen + NADH + H+ <=> cis-1,2-Dihydroxy-4-methylcyclohexa-3,5-diene-1-carboxylate + NAD+ (R05290, EC 1.14.12.-). Catalysed by benzoate/toluate 1,2-dioxygenase subunit alpha: Plav_1761; benzoate/toluate 1,2-dioxygenase subunit beta: Plav_1762.
* o-Toluate => 1,2-Dihydroxy-6-methylcyclohexa-3,5-dienecarboxylate. o-Toluate + Oxygen + NADH + H+ <=> 1,2-Dihydroxy-6-methylcyclohexa-3,5-dienecarboxylate + NAD+ (R05428, EC 1.14.12.-). Catalysed by benzoate/toluate 1,2-dioxygenase subunit alpha: Plav_1761; benzoate/toluate 1,2-dioxygenase subunit beta: Plav_1762.
* m-Methylbenzoate => 1,6-Dihydroxy-5-methylcyclohexa-2,4-dienecarboxylate. m-Methylbenzoate + NADH + Oxygen + H+ <=> 1,6-Dihydroxy-5-methylcyclohexa-2,4-dienecarboxylate + NAD+ (R05665, EC 1.14.12.-). Catalysed by benzoate/toluate 1,2-dioxygenase subunit alpha: Plav_1761; benzoate/toluate 1,2-dioxygenase subunit beta: Plav_1762.
* Toluate => cis-1,2-Dihydroxy-4-methylcyclohexa-3,5-diene-1-carboxylate. Toluate + Oxygen + NADPH + H+ <=> cis-1,2-Dihydroxy-4-methylcyclohexa-3,5-diene-1-carboxylate + NADP+ (R05291, EC 1.14.12.-). Catalysed by benzoate/toluate 1,2-dioxygenase subunit alpha: Plav_1761; benzoate/toluate 1,2-dioxygenase subunit beta: Plav_1762.
